MapMan bin: Polyamine metabolism > putrescine biosynthesis > cytosolic pathway > ornithine decarboxylase
Species: Brachypodium distachyon
Database: MapMan bin assignment (PLAZA 5.0)
Identifier: 8.1.2.1
Parent bin: Polyamine metabolism > putrescine biosynthesis > cytosolic pathway

Genes assigned to this bin (3):
- LOC100841583 (ornithine decarboxylase-like)
- LOC100842801 (ornithine decarboxylase)
- LOC100843717 (ornithine decarboxylase)
